# Circadian rhythm - Acinonyx jubatus (cheetah)
KEGG pathway aju04710
Organism: Acinonyx jubatus (cheetah) (Eukaryotes > Animals > Mammals > Carnivora)
Genes are placed on KEGG's reference pathway by orthology. The organism may not use every step.
Class: Organismal Systems > Environmental adaptation

## Interactions and regulation (reference wiring, genes placed by orthology)
  RORA/RORB/RORC is linked to NFIL3, BMAL1 and CRY1/CRY2 (relation type not given).
  CREB1 is linked to PER1/PER2/PER3 (relation type not given).
  NR1D1/NR1D2 is linked to NFIL3, BMAL1 and CRY1/CRY2 (relation type not given).
  NFIL3 is linked to RORA/RORB/RORC, NR1D1/NR1D2 and PER1/PER2/PER3 (relation type not given).
  BHLHE40/BHLHE41 is linked to BMAL1 (relation type not given).
  DBP is linked to RORA/RORB/RORC, NR1D1/NR1D2 and PER1/PER2/PER3 (relation type not given).
  The complex of CRY1/CRY2 + PER2 + CSNK1D/CSNK1E is linked to the complex of BMAL1 + CLOCK/NPAS2 (relation type not given).
  The complex of BMAL1 + CLOCK/NPAS2 is linked to CRY1/CRY2, PER1/PER2/PER3, BHLHE40/BHLHE41, DBP and NR1D1/NR1D2 (relation type not given).
  CSNK1D/CSNK1E is linked to PER1/PER2/PER3 (relation type not given).
  The complex of RBX1/CUL1/SKP1 + BTRC/FBXW11 is linked to PER1/PER2/PER3 (relation type not given).
  The complex of RBX1/CUL1/SKP1 + FBXL21P is linked to CRY1/CRY2 (relation type not given).
  FBXL21P is linked to FBXL3 (relation type not given).
  The complex of RBX1/CUL1/SKP1 + FBXL3 is linked to CRY1/CRY2 (relation type not given).
  PRKAA1 group (PRKAA1, PRKAA2, PRKAB1, PRKAB2, PRKAG1, PRKAG2, PRKAG3) is linked to CRY1/CRY2 (relation type not given).

## Genes
  CLOCK (106971676): circadian locomoter output cycles protein kaput isoform X2 [K02223; EC 2.3.1.48]
  CRY1 (106971929): cryptochrome-1 isoform X1 [K02295]
  CRY2 (106978074): cryptochrome-2 isoform X1 [K02295]
  BMAL1 (106971847): basic helix-loop-helix ARNT-like protein 1 isoform X10 [K02296]
  PER2 (106967109): period circadian protein homolog 2 isoform X1 [K02633]
  SKP1 (106984903): S-phase kinase-associated protein 1 [K03094]
  CUL1 (106981418): cullin-1 [K03347]
  BTRC (106966878): F-box/WD repeat-containing protein 1A isoform X7 [K03362]
  FBXW11 (106989251): F-box/WD repeat-containing protein 11 isoform X1 [K03362]
  NR1D1 (106980521): nuclear receptor subfamily 1 group D member 1 [K03728]
  BHLHE40 (106978952): class B basic helix-loop-helix protein 2 [K03729]
  BHLHE41 (106968812): class B basic helix-loop-helix protein 3 [K03730]
  RBX1 (113602716): E3 ubiquitin-protein ligase RBX1 [K03868; EC 2.3.2.32]
  CREB1 (106967098): cyclic AMP-responsive element-binding protein 1 isoform X3 [K05870]
  PRKAA1 (106970910): 5'-AMP-activated protein kinase catalytic subunit alpha-1 isoform X3 [K07198; EC 2.7.11.31]
  PRKAA2 (106974988): 5'-AMP-activated protein kinase catalytic subunit alpha-2 isoform X1 [K07198; EC 2.7.11.31]
  PRKAB1 (106971697): 5'-AMP-activated protein kinase, regulatory beta subunit [K07199]
  PRKAB2 (106985832): 5'-AMP-activated protein kinase, regulatory beta subunit [K07199]
  PRKAG1 (106969288): 5'-AMP-activated protein kinase, regulatory gamma subunit [K07200]
  PRKAG2 (106969553): 5'-AMP-activated protein kinase, regulatory gamma subunit [K07200]
  PRKAG3 (106970101): 5'-AMP-activated protein kinase, regulatory gamma subunit [K07200]
  NR1D2 (106980325): nuclear receptor subfamily 1 group D member 2 isoform X1 [K08531]
  RORA (106973774): nuclear receptor ROR-alpha isoform X2 [K08532]
  RORB (106982972): nuclear receptor ROR-beta [K08533]
  RORC (106979433): nuclear receptor ROR-gamma [K08534]
  CSNK1D (106986340): casein kinase I isoform X1 [K08959; EC 2.7.11.1]
  CSNK1E (106981010): casein kinase I isoform X1 [K08960; EC 2.7.11.1]
  NPAS2 (106968759): neuronal PAS domain-containing protein 2 [K09026]
  DBP (106988652): albumin D box-binding protein [K09056]
  NFIL3 (106984739): nuclear factor, interleukin 3 regulated [K09059]
  FBXL3 (106965747): F-box/LRR-repeat protein 3 [K10269]
  FBXL21P (106989145): F-box/LRR-repeat protein 21 [K10287]
  PER1 (106972448): period circadian protein homolog 1 isoform X2 [K21944]
  PER3 (106982184): LOW QUALITY PROTEIN: period circadian protein homolog 3 [K21945]
